Pathway: Carotenoid biosynthesis - Azotobacter chroococcum
KEGG pathway acx00906
Organism: Azotobacter chroococcum (Prokaryotes > Bacteria > other Gammaproteobacteria > Azotobacter)
Genes are placed on KEGG's reference pathway by orthology. The organism may not use every step.
Class: Metabolism > Metabolism of terpenoids and polyketides

## Lycopene biosynthesis, geranylgeranyl-PP => lycopene (module M00097, complete in this genome)
Step 1: Geranylgeranyl diphosphate => Prephytoene diphosphate. 2 Geranylgeranyl diphosphate <=> Diphosphate + Prephytoene diphosphate (R02065, EC 2.5.1.32). Catalysed by 15-cis-phytoene synthase: crtB (Achr_15270).
Step 2: Prephytoene diphosphate => 15-cis-Phytoene. Prephytoene diphosphate <=> Diphosphate + 15-cis-Phytoene (R04218, EC 2.5.1.32). Catalysed by 15-cis-phytoene synthase: crtB.
Step 3: 15-cis-Phytoene => 15,9'-dicis-Phytofluene. Reaction R09653. No gene is listed for this step.
Step 4: 15,9'-dicis-Phytofluene => 9,15,9'-tricis-zeta-Carotene. Reaction R09654. No gene is listed for this step.
Step 5: 9,15,9'-tricis-zeta-Carotene => 9,9'-dicis-zeta-Carotene. Reaction R09655. No gene is listed for this step.
Step 6: 9,9'-dicis-zeta-Carotene => 7,9,9'-tricis-Neurosporene. Reaction R09656. No gene is listed for this step.
Step 7: 7,9,9'-tricis-Neurosporene => 7,9,7',9'-tetracis-Lycopene. Reaction R09658. No gene is listed for this step.
Step 8: 7,9,7',9'-tetracis-Lycopene => Lycopene. Reaction R07512. No gene is listed for this step.
Step 9: From the product of step 2: 15-cis-Phytoene => all-trans-Phytofluene. 15-cis-Phytoene + Acceptor <=> all-trans-Phytofluene + Reduced acceptor (R09692, EC 1.3.99.28, 1.3.99.29, 1.3.99.31). Catalysed by phytoene desaturase: Achr_15280.
Step 10: all-trans-Phytofluene => all-trans-zeta-Carotene. all-trans-Phytofluene + Acceptor <=> all-trans-zeta-Carotene + Reduced acceptor (R04787, EC 1.3.99.28, 1.3.99.29, 1.3.99.31). Catalysed by phytoene desaturase: Achr_15280.
Step 11: all-trans-zeta-Carotene => all-trans-Neurosporene. all-trans-zeta-Carotene + Reduced acceptor + Oxygen <=> all-trans-Neurosporene + 2 H2O + Acceptor (R04798, EC 1.3.99.26, 1.3.99.28, 1.3.99.31). Catalysed by phytoene desaturase: Achr_15280.
Step 12: all-trans-Neurosporene => Lycopene. all-trans-Neurosporene + Reduced acceptor + Oxygen <=> Lycopene + Acceptor + 2 H2O (R04800, EC 1.3.99.26, 1.3.99.31). Catalysed by phytoene desaturase: Achr_15280.

## Zeaxanthin biosynthesis, lycopene => beta-carotene => zeaxanthin (module M01045, complete in this genome)
Step 1: Lycopene <=> gamma-Carotene (R05341, EC 5.5.1.19). Catalysed by lycopene beta-cyclase: crtY (Achr_15290).
Step 2: gamma-Carotene <=> beta-Carotene (R03824, EC 5.5.1.19). Catalysed by lycopene beta-cyclase: crtY.
Step 3: beta-Carotene => beta-Cryptoxanthin. beta-Carotene + 2 Reduced ferredoxin + H+ + Oxygen <=> beta-Cryptoxanthin + 2 Oxidized ferredoxin + H2O (R07558, EC 1.14.15.24). Catalysed by beta-carotene 3-hydroxylase: crtZ (Achr_15260).
Step 4: beta-Cryptoxanthin => Zeaxanthin. beta-Cryptoxanthin + 2 Reduced ferredoxin + H+ + Oxygen <=> Zeaxanthin + 2 Oxidized ferredoxin + H2O (R07559, EC 1.14.15.24). Catalysed by beta-carotene 3-hydroxylase: crtZ.

## Lutein biosynthesis, plants, lycopene => lutein (module M01040, partly present)
Step 1: Lycopene => delta-Carotene. Reaction R06963. No gene is listed for this step.
Step 2: delta-Carotene <=> alpha-Carotene (R06962, EC 5.5.1.19). Catalysed by lycopene beta-cyclase: crtY.
Step 3: alpha-Carotene => Zeinoxanthin. alpha-Carotene + 2 Reduced ferredoxin + H+ + Oxygen <=> Zeinoxanthin + 2 Oxidized ferredoxin + H2O (R07530, EC 1.14.15.24). Catalysed by beta-carotene 3-hydroxylase: crtZ.
Step 4: Zeinoxanthin => Lutein. Reaction R07531. No gene is listed for this step.

## Further reactions
- Canthaxanthin => Phoenicoxanthin. Canthaxanthin + 2 Reduced ferredoxin + H+ + Oxygen <=> Phoenicoxanthin + 2 Oxidized ferredoxin + H2O (R07568, EC 1.14.15.24). Catalysed by beta-carotene 3-hydroxylase: crtZ.
- Phoenicoxanthin => Astaxanthin. Phoenicoxanthin + 2 Reduced ferredoxin + H+ + Oxygen <=> Astaxanthin + 2 Oxidized ferredoxin + H2O (R07572, EC 1.14.15.24). Catalysed by beta-carotene 3-hydroxylase: crtZ.
- Prephytoene diphosphate => 15-cis-Phytoene. Prephytoene diphosphate <=> all-trans-Phytoene + Diphosphate (R07270, EC 2.5.1.32). Catalysed by 15-cis-phytoene synthase: crtB.
- all-trans-Neurosporene <=> beta-Zeacarotene (R04801, EC 5.5.1.19). Catalysed by lycopene beta-cyclase: crtY.
- beta-Zeacarotene <=> 7,8-Dihydro-beta-carotene (R07856, EC 5.5.1.19). Catalysed by lycopene beta-cyclase: crtY.
- alpha-Cryptoxanthin => Lutein. alpha-Cryptoxanthin + 2 Reduced ferredoxin + H+ + Oxygen <=> Lutein + 2 Oxidized ferredoxin + H2O (R07851, EC 1.14.15.24). Catalysed by beta-carotene 3-hydroxylase: crtZ.
- Echinenone => 3'-Hydroxyechinenone. Echinenone + 2 Reduced ferredoxin + H+ + Oxygen <=> 3'-Hydroxyechinenone + 2 Oxidized ferredoxin + H2O (R07561, EC 1.14.15.24). Catalysed by beta-carotene 3-hydroxylase: crtZ.
- 3'-Hydroxyechinenone => Adonixanthin. 3'-Hydroxyechinenone + 2 Reduced ferredoxin + H+ + Oxygen <=> Adonixanthin + 2 Oxidized ferredoxin + H2O (R07569, EC 1.14.15.24). Catalysed by beta-carotene 3-hydroxylase: crtZ.
- Echinenone => 3-Hydroxyechinenone. Echinenone + 2 Reduced ferredoxin + H+ + Oxygen <=> 3-Hydroxyechinenone + 2 Oxidized ferredoxin + H2O (R07562, EC 1.14.15.24). Catalysed by beta-carotene 3-hydroxylase: crtZ.
- 3-Hydroxyechinenone => Adonixanthin. 3-Hydroxyechinenone + 2 Reduced ferredoxin + H+ + Oxygen <=> Adonixanthin + 2 Oxidized ferredoxin + H2O (R07570, EC 1.14.15.24). Catalysed by beta-carotene 3-hydroxylase: crtZ.

## Modules complete in this genome
- Lycopene biosynthesis, geranylgeranyl-PP => lycopene (M00097)
- Zeaxanthin biosynthesis, lycopene => beta-carotene => zeaxanthin (M01045)
